One subsystem of EMBL GEMs Microbacterium pygmaeum DSM 23142, a genome-scale metabolic model of Microbacterium pygmaeum DSM 23142: 7 reactions and 7 genes.
The model file names no subsystems; reactions are grouped by the subsystem or pathway that their identifiers have in BiGG, VMH, KEGG or MetaCyc, so a group may be only a fragment of its pathway.

reaction | equation | compartment | EC | gene rule | PMID
Acetylornithine deacetylase | N2-Acetyl-L-ornithine + H2O → Acetate + L Ornithine | cytosol | 3.5.1.14, 3.5.1.16 | WP_091491028.1 | -
Ornithine transaminase | 2-Oxoglutarate + L Ornithine → L-Glutamate + L-Glutamate 5-semialdehyde | cytosol | 2.6.1.13 | WP_091486948.1 | -
Arginase | L-Arginine + H2O → Urea + L Ornithine | cytosol | 3.5.3.1 | WP_091491936.1 | -
Dihydroxy acid dehydratase  2 3 dihydroxy 3 methylpentanoate | (R)-2,3-Dihydroxy-3-methylpentanoate → H2O + R 2 Oxo 3 methylpentanoate | cytosol | - | WP_091487827.1 | -
Isoleucine dehydrogenase | H2O + L-Isoleucine + NAD+ ⇌ H+ + NADH + Ammonium + R 2 Oxo 3 methylpentanoate | cytosol | 1.4.1.20, 1.4.1.9 | WP_091493613.1 | -
Formimidoylglutamase | H2O + N-Formimidoyl-L-glutamate → L-Glutamate + Formamide | cytosol | 3.5.3.8 | WP_091488968.1 | -
Gamma glutamyltransferase | Reduced glutathione + H2O ⇌ Cys-Gly + L-Glutamate | extracellular space | 3.4.19, 3.4.19.13 | WP_091493738.1 | -

Subsystem: Amino acids and related molecules